Pathway: beta-Alanine metabolism - Dickeya ananatis
KEGG pathway dad00410
Organism: Dickeya ananatis (Prokaryotes > Bacteria > Enterobacteria > Dickeya)
The steps and any description are KEGG's general ones. This genome's genes are matched to them by orthology.
Only part of this genome's gene assignments is listed here.
Class: Metabolism > Metabolism of other amino acids

Reactions
- Propenoyl-CoA <=> 3-Hydroxypropionyl-CoA. 3-Hydroxypropionyl-CoA <=> Propenoyl-CoA + H2O (R03045, EC 4.2.1.17). Catalysed by 3-hydroxyacyl-CoA dehydrogenase / enoyl-CoA hydratase / 3-hydroxybutyryl-CoA epimerase: fadJ (V6C41_00865); 3-hydroxyacyl-CoA dehydrogenase / enoyl-CoA hydratase / 3-hydroxybutyryl-CoA epimerase / enoyl-CoA isomerase: fadB (V6C41_07965).
- 3-Oxopropanoate => Acetyl-CoA. 3-Oxopropanoate + CoA + NAD+ <=> Acetyl-CoA + CO2 + NADH + H+ (R00705, EC 1.2.1.18, 1.2.1.27). Catalysed by malonate-semialdehyde dehydrogenase (acetylating) / methylmalonate-semialdehyde dehydrogenase: V6C41_11790.
- 3-Oxopropanoate => Acetyl-CoA. 3-Oxopropanoate + CoA + NADP+ <=> Acetyl-CoA + CO2 + NADPH + H+ (R00706, EC 1.2.1.18). Catalysed by malonate-semialdehyde dehydrogenase (acetylating) / methylmalonate-semialdehyde dehydrogenase: V6C41_11790.
- beta-Alanine <=> 3-Oxopropanoate. beta-Alanine + 2-Oxoglutarate <=> 3-Oxopropanoate + L-Glutamate (R00908, EC 2.6.1.19). Catalysed by 4-aminobutyrate aminotransferase: V6C41_19710.
- beta-Alanine => Pantothenate. ATP + (R)-Pantoate + beta-Alanine <=> AMP + Diphosphate + Pantothenate (R02473, EC 6.3.2.1). Catalysed by pantoate--beta-alanine ligase: panC (V6C41_02370).
- L-Aspartate => beta-Alanine. L-Aspartate <=> beta-Alanine + CO2 (R00489, EC 4.1.1.11). Catalysed by aspartate 1-decarboxylase: panD (V6C41_02375).
- 4-Aminobutyraldehyde => 4-Aminobutanoate. 4-Aminobutyraldehyde + NAD+ + H2O <=> 4-Aminobutanoate + NADH + H+ (R02549, EC 1.2.1.19). Catalysed by aminobutyraldehyde dehydrogenase: patD (V6C41_15880).
